A KEGG organism pathway
Organism: Sphingomonas qomolangmaensis (Prokaryotes > Bacteria > Alphaproteobacteria > Sphingomonas)
Projected from a reference pathway through KEGG orthologs, so not all of it need apply to this organism.

Interactions and regulation (reference wiring, genes placed by orthology)
  Key: -> activation, -| inhibition, => induced expression, =| repressed expression, --- binding, -+- dissociation, ..> indirect effect, -/- lost interaction, ... state change.
  Orthophosphate is linked to NMP03_01775 [phoR] (relation type not given)
  NMP03_01775 [phoR] -> phoB (phosphorylation)
  phoB => NMP03_08405 [ALP]
  NMP03_07705 [desK] -> NMP03_07710 [desR] (phosphorylation)
  NMP03_10590 [glnD] -> NMP03_09480 [glnB]
  NMP03_09480 [glnB] -> NMP03_04395 [glnL]
  NMP03_04395 [glnL] -> ntrC (phosphorylation)
  ntrC => glnA
  Nitrogen is linked to NMP03_04395 [glnL] and NMP03_04385 [ntrY] (relation type not given)
  NMP03_04385 [ntrY] -> NMP03_04380 [ntrX] (phosphorylation)
  NMP03_04585 [chvG] -> NMP03_04580 [chvI] (phosphorylation)
  NMP03_09770 [divK] -| NMP03_03885 [cckA] (indirect effect)
  NMP03_03885 [cckA] -> NMP03_05435 [chpT] (phosphorylation)
  NMP03_05435 [chpT] -| NMP03_00325 [cpdR] (phosphorylation)
  NMP03_05435 [chpT] -> NMP03_00245 [ctrA] (phosphorylation)
  Oxygen is linked to NMP03_02610 [fixL] (relation type not given)
  NMP03_02610 [fixL] -> NMP03_02615 [fixJ] (phosphorylation)

Genes
  NMP03_01775: ATP-binding protein [K07636; EC 2.7.13.3]
  phoB (NMP03_01745): phosphate regulon transcriptional regulator PhoB [K07657]
  NMP03_08405: alkaline phosphatase [K01077; EC 3.1.3.1]
  NMP03_02745: alkaline phosphatase D family protein [K01113; EC 3.1.3.1]
  NMP03_01770: substrate-binding domain-containing protein [K02040]
  NMP03_06410: trypsin-like peptidase domain-containing protein [K04771; EC 3.4.21.107]
  NMP03_09955: Do family serine endopeptidase [K04771; EC 3.4.21.107]
  NMP03_13935: flagellin [K02406]
  motA (NMP03_14035): flagellar motor stator protein MotA [K02556]
  NMP03_00885: COX15/CtaA family protein [K02259; EC 1.17.99.9]
  dnaA (NMP03_01980): chromosomal replication initiator protein DnaA [K02313]
  NMP03_04585: sensor histidine kinase [K14980; EC 2.7.13.3]
  NMP03_04580: response regulator transcription factor [K14981]
  NMP03_00925: CoA ester lyase [K01644; EC 4.1.3.34]
  NMP03_08410: CoA ester lyase [K01644; EC 4.1.3.34]
  NMP03_05605: beta-lactamase family protein [K01467; EC 3.5.2.6]
  NMP03_07705: sensor histidine kinase [K07778; EC 2.7.13.3]
  NMP03_07710: response regulator transcription factor [K07693]
  NMP03_08570: Flp family type IVb pilin [K02651]
  NMP03_08575: Flp family type IVb pilin [K02651]
  NMP03_10720: CpaF family protein [K02283; EC 7.4.2.8]
  NMP03_09215: type II secretion system F family protein [K12511]
  NMP03_10590: [protein-PII] uridylyltransferase [K00990; EC 2.7.7.59]
  NMP03_09480: P-II family nitrogen regulator [K04751]
  NMP03_04395: ATP-binding protein [K07708; EC 2.7.13.3]
  ntrC (NMP03_04390): nitrogen regulation protein NR(I) [K07712]
  glnA (NMP03_09485): type I glutamate--ammonia ligase [K01915; EC 6.3.1.2]
  NMP03_04385: HAMP domain-containing protein [K13598; EC 2.7.13.3]
  NMP03_04380: sigma-54 dependent transcriptional regulator [K13599]
  NMP03_00520: acetyl-CoA C-acyltransferase [K00626; EC 2.3.1.9]
  NMP03_06725: acetyl-CoA C-acetyltransferase [K00626; EC 2.3.1.9]
  NMP03_09600: acetyl-CoA C-acyltransferase [K00626; EC 2.3.1.9]
  NMP03_13000: acetyl-CoA C-acyltransferase [K00626; EC 2.3.1.9]
  NMP03_02400: dicarboxylate/amino acid:cation symporter [K11103]
  rpoN (NMP03_01620): RNA polymerase factor sigma-54 [K03092]
  NMP03_05410: protein-glutamate O-methyltransferase CheR [K00575; EC 2.1.1.80]
  NMP03_05420: response regulator [K03413]
  NMP03_09770: response regulator [K11443]
  NMP03_03885: response regulator [K13587; EC 2.7.13.3]
  NMP03_05435: histidine phosphotransferase family protein [K13588]
  NMP03_00245: response regulator transcription factor [K13584]
  NMP03_00325: response regulator [K13589]
  NMP03_02610: PAS domain S-box protein [K14986; EC 2.7.13.3]
  NMP03_02615: response regulator [K14987]
  glsA (NMP03_12435): glutaminase A [K01425; EC 3.5.1.2]
  pufM (NMP03_02150): photosynthetic reaction center subunit M [K08929]
  pufL (NMP03_02145): photosynthetic reaction center subunit L [K08928]
  pufA (NMP03_02140): light-harvesting antenna LH1, alpha subunit [K08926]
  pufB (NMP03_02135): light-harvesting antenna LH1, beta subunit [K08927]
  puhA (NMP03_02205): photosynthetic reaction center subunit H [K13991]
  petA (NMP03_00210): ubiquinol-cytochrome c reductase iron-sulfur subunit [K00411; EC 7.1.1.8]
  NMP03_00215: cytochrome b N-terminal domain-containing protein [K00412]
  NMP03_00220: cytochrome c1 [K00413]
  NMP03_02560: c-type cytochrome [K08738]
  NMP03_11450: cytochrome c family protein [K08738]
  NMP03_12850: c-type cytochrome [K08738]
  ccoN (NMP03_07640): cytochrome-c oxidase, cbb3-type subunit I [K00404; EC 7.1.1.9]
  ccoO (NMP03_07635): cytochrome-c oxidase, cbb3-type subunit II [K00405]
  NMP03_07630: cbb3-type cytochrome c oxidase subunit 3 [K00407]
  ccoP (NMP03_07625): cytochrome-c oxidase, cbb3-type subunit III [K00406]
  NMP03_01870: cytochrome ubiquinol oxidase subunit I [K00425; EC 7.1.1.7]
  cydB (NMP03_01875): cytochrome d ubiquinol oxidase subunit II [K00426; EC 7.1.1.7]
  NMP03_03095: polysaccharide export protein [K01991]
  NMP03_13425: polysaccharide export protein [K01991]
  NMP03_14595: polysaccharide export protein [K01991]
  NMP03_10740: low molecular weight phosphotyrosine protein phosphatase [K25307; EC 3.1.3.48]
  wecB (NMP03_01900): UDP-N-acetylglucosamine 2-epimerase (non-hydrolyzing) [K01791; EC 5.1.3.14]
  wecC (NMP03_01895): UDP-N-acetyl-D-mannosamine dehydrogenase [K02472; EC 1.1.1.336]
  NMP03_08175: glycoside hydrolase family 9 protein [K01179; EC 3.2.1.4]
  NMP03_15150: glycoside hydrolase family 5 protein [K01179; EC 3.2.1.4]

The pathway described above: Two-component system - Sphingomonas qomolangmaensis
KEGG pathway sqo02020
Class: Environmental Information Processing > Signal transduction
